Phosphatidylethanolamine biosynthesis in Canicola haemoglobinophilus

Class: Phospholipid metabolism. Proteins placed by automatic annotation (unreviewed entries).

Sub-pathway: phosphatidylethanolamine from CDP-diacylglycerol
Step 2 of 2: phosphatidylserine decarboxylase (EC 4.1.1.65). Genes: psd (NCTC1659_01101, A0A1V4B2A4)
  a 1,2-diacyl-sn-glycero-3-phospho-L-serine + H(+) = a 1,2-diacyl-sn-glycero-3-phosphoethanolamine + CO2 [RHEA:20828]
